Inositol phosphate metabolism in Raoultella planticola ATCC 33531
Subsystem of AGORA2 Raoultella planticola ATCC 33531, a genome-scale metabolic model of Raoultella planticola ATCC 33531, version 2.01. It holds 9 reactions and 8 genes.

- H2O + 1D-myo-inositol 1-phosphate(2-) -> myo-inositol + phosphate in the cytosol. Myo-Inositol 1-Phosphatase (EC 3.1.3.25), encoded by g.242501.CDS.4419 or g.242501.CDS.2583.
- myo-inositol + NAD+ -> 2-Inosose + H+ + NADH in the cytosol. inositol 2 dehydrogenase (EC 1.1.1.18), encoded by g.242501.CDS.4212.
- 2-Inosose -> D-2,3-Diketo 4-deoxy-epi-inositol + H2O in the cytosol. 2-Inosose dehydratase (EC 4.2.1.44), encoded by g.242501.CDS.336.
- D-2,3-Diketo 4-deoxy-epi-inositol + H2O -> 2-deoxy-5-keto-D-gluconic acid + H+ in the cytosol. D-2,3-Diketo 4-deoxy-epi-inositol dehydratase (EC 3.7.1), encoded by g.242501.CDS.4740 or g.242501.CDS.603.
- 5-Deoxy glucuronic acid <-> 2-deoxy-5-keto-D-gluconic acid in the cytosol. 5-deoxy-glucuronate isomerase (EC 5.3.1.-) (EC 5.3.1.30), encoded by g.242501.CDS.635.
- ATP + 2-deoxy-5-keto-D-gluconic acid -> ADP + 6-phosphonato-5-dehydro-2-deoxy-D-gluconate(3-) + H+ in the cytosol. 2-Deoxy-5-Keto-D-gluconate kinase (EC 2.7.1.92), encoded by g.242501.CDS.904 and g.242501.CDS.635.
- D-2,3-Diketo 4-deoxy-epi-inositol + H2O -> 5-Deoxy glucuronic acid + H+ in the cytosol. D-2,3-Dikety 4-deoxy-epi-inisitol dehydratase (EC 3.7.1.22), encoded by g.242501.CDS.603 or g.242501.CDS.4740.
- H2O + 1D-myo-inositol 3-phosphate(2-) -> myo-inositol + phosphate in the cytosol. Myo-Inositol 3-Phosphatase (EC 3.1.3.25), encoded by g.242501.CDS.4419 or g.242501.CDS.2583.
- H2O + 1D-myo-inositol 4-phosphate(2-) -> myo-inositol + phosphate in the cytosol. Myo-Inositol 4-Phosphatase (EC 3.1.3.25), encoded by g.242501.CDS.2583 or g.242501.CDS.4419.

Genes: g.242501.CDS.336, g.242501.CDS.635, g.242501.CDS.904, g.242501.CDS.4740, g.242501.CDS.603, g.242501.CDS.4212, g.242501.CDS.4419, g.242501.CDS.2583